Myo-inositol biosynthesis in Ascosphaera apis ARSEF 7405

Class: Polyol metabolism. Proteins placed by automatic annotation (unreviewed entries).

Sub-pathway: myo-inositol from D-glucose 6-phosphate
Step 1 of 2: inositol-3-phosphate synthase (EC 5.5.1.4). Genes: AAP_00779 (A0A168CXR8)
  D-glucose 6-phosphate = 1D-myo-inositol 3-phosphate [RHEA:10716]
